One subsystem of Gut microbiome atlas model msp_1267, a genome-scale metabolic model of unclassified Ruminococcaceae (metagenomic species pangenome msp_1267): 11 reactions.
The model file names no subsystems; reactions are grouped by the subsystem or pathway that their identifiers have in BiGG, VMH, KEGG or MetaCyc, so a group may be only a fragment of its pathway.

1. 2-Acetolactate pyruvate-lyase (carboxylating), EC 2.2.1.6, 4.1.3.18
   2 Pyruvate + H+ → CO2 + ALCTT  (cytosol)

2. 2,3-Dihydroxy-3-methylbutanoate:NADP+ oxidoreductase (isomerizing), EC 1.1.1.86
   NADPH + H+ + ALCTT → NADP + 2,3-Dihydroxy-isovalerate  (cytosol)

3. 2,3-Dihydroxy-3-methylbutanoate hydro-lyase, EC 4.2.1.9
   2,3-Dihydroxy-isovalerate → H2O + 3-Methyl-2-oxobutanoate  (cytosol)

4. (R)-Pantoate:NADP+ 2-oxidoreductase, EC 1.1.1.169
   NADPH + H+ + 2-Dehydropantoate → NADP + Pantoate  (cytosol)

5. ATP:pantothenate 4'-phosphotransferase, EC 2.7.1.33, 2.7.1.34
   ATP + Pantetheine → ADP + Phosphopantetheine  (cytosol)

6. ATP:pantetheine-4'-phosphate adenylyltransferase, EC 2.7.7.3
   ATP + Phosphopantetheine ⇌ PPi + Dephospho-CoA  (cytosol)

7. ATP:dephospho-CoA 3'-phosphotransferase, EC 2.7.1.24
   ATP + Dephospho-CoA → ADP + CoA  (cytosol)

8. ATP:pantothenate 4'-phosphotransferase, EC 2.7.1.33
   ATP + N-Pantothenoylcysteine ⇌ ADP + (R)-4'-Phosphopantothenoyl-L-cysteine  (cytosol)

9. N-[(R)-4'-Phosphopantothenoyl]-L-cysteine carboxy-lyase, EC 4.1.1.36
   H+ + (R)-4'-Phosphopantothenoyl-L-cysteine → CO2 + Phosphopantetheine  (cytosol)

10. CoA:apo-[acyl-carrier-protein] pantetheinephosphotransferase, EC 2.7.8.7
   CoA + apo-ACP → Adenosine 3-5-bisphosphate + ACP  (cytosol)

11. ATP:pantothenate 4'-phosphotransferase, EC 2.7.1.33
   ATP + PAN → ADP + 4-phosphopantothenate  (cytosol)

Subsystem: Pantothenate and CoA biosynthesis